Mureine biosynthesis in Actinopolymorpha singaporensis DSM 22024

Genome GCF_900104745.1 (Actinomycetota); 11 of 11 orthologous groups present.

- MurA, UDP-N-acetylglucosamine enolpyruvyl transferase (COG0766; EC 2.5.1.7): BLU27_RS21160 (WP_092655407.1, 508 aa), BLU27_RS27095 (WP_092656450.1, 443 aa), BLU27_RS27100 (WP_092656452.1, 426 aa)
  phosphoenolpyruvate + UDP-N-acetyl-alpha-D-glucosamine = UDP-N-acetyl-3-O-(1-carboxyvinyl)-alpha-D-glucosamine + phosphate
- MurB, UDP-N-acetylmuramate dehydrogenase (COG0812; 1.3.1.98): BLU27_RS13320 (WP_241827949.1, 358 aa)
  UDP-N-acetyl-alpha-D-muramate + NADP(+) = UDP-N-acetyl-3-O-(1-carboxyvinyl)-alpha-D-glucosamine + NADPH + H(+)
- MurC, UDP-N-acetylmuramate-alanine ligase (COG0773; EC 6.3.2.8): BLU27_RS23650 (WP_092655844.1, 478 aa)
  UDP-N-acetyl-alpha-D-muramate + L-alanine + ATP = UDP-N-acetyl-alpha-D-muramoyl-L-alanine + ADP + phosphate + H(+)
- MurD, UDP-N-acetylmuramoylalanine-D-glutamate ligase (COG0771; EC 6.3.2.9): BLU27_RS22925 (WP_092655723.1, 456 aa), BLU27_RS23665 (WP_241827598.1, 505 aa)
  UDP-N-acetyl-alpha-D-muramoyl-L-alanine + D-glutamate + ATP = UDP-N-acetyl-alpha-D-muramoyl-L-alanyl-D-glutamate + ADP + phosphate + H(+)
- MurE, UDP-N-acetylmuramyl tripeptide synthase (COG0769; EC 6.3.2.13): BLU27_RS13090 (WP_197681827.1, 415 aa), BLU27_RS23680 (WP_092655848.1, 551 aa)
  UDP-N-acetyl-alpha-D-muramoyl-L-alanyl-D-glutamate + meso-2,6-diaminopimelate + ATP = UDP-N-acetyl-alpha-D-muramoyl-L-alanyl-gamma-D-glutamyl-meso-2,6-diaminopimelate + ADP + phosphate + H(+)
- MurF, UDP-N-acetylmuramyl pentapeptide synthase (COG0770; EC 6.3.2.10): BLU27_RS23675 (WP_092655847.1, 479 aa)
  UDP-N-acetyl-alpha-D-muramoyl-L-alanyl-gamma-D-glutamyl-L-lysine + D-alanyl-D-alanine + ATP = UDP-N-acetyl-alpha-D-muramoyl-L-alanyl-gamma-D-glutamyl-L-lysyl-D-alanyl-D-alanine + ADP + phosphate + H(+)
- Rfe, UDP-N-acetylmuramyl pentapeptide phosphotransferase/UDP-N-acetylglucosamine-1-phosphate transferase (COG0472; EC 2.7.8.13): BLU27_RS11600 (WP_092653166.1, 359 aa), BLU27_RS23670 (WP_092655846.1, 361 aa), BLU27_RS27165 (WP_092656472.1, 373 aa)
  UDP-N-acetyl-alpha-D-muramoyl-L-alanyl-gamma-D-glutamyl-L-lysyl-D-alanyl-D-alanine + di-trans,octa-cis-undecaprenyl phosphate = Mur2Ac(oyl-L-Ala-gamma-D-Glu-L-Lys-D-Ala-D-Ala)-di-trans,octa-cis-undecaprenyl diphosphate + UMP
- MurG, UDP-N-acetylglucosamine:LPS N-acetylglucosamine transferase (COG0707; EC 2.4.1.227): BLU27_RS00145 (WP_092649403.1, 167 aa), BLU27_RS06730 (WP_092651629.1, 484 aa), BLU27_RS11535 (WP_172804935.1, 354 aa), BLU27_RS15890 (WP_092654479.1, 850 aa), BLU27_RS23655 (WP_092655845.1, 371 aa)
  Mur2Ac(oyl-L-Ala-gamma-D-Glu-L-Lys-D-Ala-D-Ala)-di-trans,octa-cis-undecaprenyl diphosphate + UDP-N-acetyl-alpha-D-glucosamine = beta-D-GlcNAc-(1->4)-Mur2Ac(oyl-L-Ala-gamma-D-Glu-L-Lys-D-Ala-D-Ala)-di-trans,octa-cis-undecaprenyl diphosphate + UDP + H(+)
- MurI, Glutamate racemase (COG0796; EC 5.1.1.3): BLU27_RS15225 (WP_092654366.1, 264 aa)
  L-glutamate = D-glutamate
- DdlA, D-alanine-D-alanine ligase (COG1181; EC 6.3.2.4): BLU27_RS05425 (WP_092651135.1, 322 aa), BLU27_RS11300 (WP_092653067.1, 347 aa), BLU27_RS26015 (WP_241828059.1, 364 aa)
  2 D-alanine + ATP = D-alanyl-D-alanine + ADP + phosphate + H(+)
- Alr, Alanine racemase (COG0787; EC 5.1.1.1): BLU27_RS05320 (WP_092651081.1, 344 aa), BLU27_RS13705 (WP_092653880.1, 413 aa)
  L-alanine = D-alanine
